Drug metabolism in Caenorhabditis elegans (part 2 of 4)
Subsystem of Worm-GEM, a genome-scale metabolic model of Caenorhabditis elegans, version 2.1.0. It holds 572 reactions and 61 genes.

147. 35DSMVitr
   3',5'-dihydrodiol-simvastatin-lactone form [endoplasmic reticulum] ⇌ 3',5'-dihydrodiol-simvastatin-lactone form [cytosol]

148. efflux of 3,5-dihydrodiol-simvastatin-lactone form into bile
   ATP [cytosol] + H2O [cytosol] + 3',5'-dihydrodiol-simvastatin-lactone form [cytosol] → ADP [cytosol] + H+ [cytosol] + Pi [cytosol] + 3',5'-dihydrodiol-simvastatin-lactone form [extracellular]
   Evidence: PMID 19482594, 16321621, 15497697
   Note: ISBN:9780071769396

149. oxidation of simvastatin to 6-beta-hydroxy simvastatin, EC 1.14.13.-, 1.14.14.1
   H+ + NADPH + O2 + simvastatin lactone form → H2O + NADP+ + 6'-beta-hydroxy simvastatin lactone  (endoplasmic reticulum)
   Genes: cyp-33A1 or cyp-13A1 or cyp-13A10 or cyp-13A11 or cyp-13A2 or cyp-13A3 or cyp-13A4 or cyp-13A5 or cyp-13A6 or cyp-13A7 or cyp-13A8 or cyp-33B1 or cyp-33C1 or cyp-33C11 or cyp-33C2 or cyp-33C3 or cyp-33C4 or cyp-33C5 or cyp-33C6 or cyp-33C7 or cyp-33C8 or cyp-33C9 or cyp-33D1 or cyp-33D3
   Evidence: PMID 9321523, 9804052, 1976071, 1971563, 15998357, 9217719, 16388406

150. cytochrome P450, EC 1.14.13.-, 1.14.14.1
   6'-beta-hydroxy simvastatin lactone → 3'-hydroxy-simvastatin-lactone form  (endoplasmic reticulum)
   Genes: cyp-33A1 or cyp-13A1 or cyp-13A10 or cyp-13A11 or cyp-13A2 or cyp-13A3 or cyp-13A4 or cyp-13A5 or cyp-13A6 or cyp-13A7 or cyp-13A8 or cyp-33B1 or cyp-33C1 or cyp-33C11 or cyp-33C2 or cyp-33C3 or cyp-33C4 or cyp-33C5 or cyp-33C6 or cyp-33C7 or cyp-33C8 or cyp-33C9 or cyp-33D1 or cyp-33D3
   Evidence: PMID 9321523, 9804052, 1976071, 1971563, 15998357, 9217719, 16388406

151. 3HSMVitr
   3'-hydroxy-simvastatin-lactone form [endoplasmic reticulum] ⇌ 3'-hydroxy-simvastatin-lactone form [cytosol]

152. conversion of 3-hydroxy simvastatin lactone to acid form, EC 3.1.1.2
   H2O + 3'-hydroxy-simvastatin-lactone form → H+ + 3'-hydroxy-simvastatin-acid form  (cytosol)
   Genes: poml-4
   Evidence: PMID 1976071, 9321523

153. efflux of 3-hydroxy-simvastatin-acid form into bile
   ATP [cytosol] + H2O [cytosol] + 3'-hydroxy-simvastatin-acid form [cytosol] → ADP [cytosol] + H+ [cytosol] + Pi [cytosol] + 3'-hydroxy-simvastatin-acid form [extracellular]
   Evidence: PMID 19482594, 16321621, 15497697
   Note: ISBN:9780071769396

154. 6HSMVitr
   6'-beta-hydroxy simvastatin lactone [endoplasmic reticulum] ⇌ 6'-beta-hydroxy simvastatin lactone [cytosol]

155. conversion of 6-beta-hydroxy simvastatin lactone to acid form, EC 3.1.1.2
   H2O + 6'-beta-hydroxy simvastatin lactone → H+ + 6'-beta-hydroxy simvastatin acid  (cytosol)
   Genes: poml-4
   Evidence: PMID 1976071, 9321523

156. efflux of 6-beta-hydroxy simvastatin acid into bile
   ATP [cytosol] + H2O [cytosol] + 6'-beta-hydroxy simvastatin acid [cytosol] → ADP [cytosol] + H+ [cytosol] + Pi [cytosol] + 6'-beta-hydroxy simvastatin acid [extracellular]
   Evidence: PMID 19482594, 16321621, 15497697
   Note: ISBN:9780071769396

157. oxidation of simvastatin to 6-exomethylene lactone form, EC 1.14.13.-, 1.14.14.1
   H+ + NADPH + O2 + simvastatin lactone form → 2 H2O + NADP+ + 6'-exomethylene-simvastatin-lactone form  (endoplasmic reticulum)
   Genes: cyp-33A1 or cyp-13A1 or cyp-13A10 or cyp-13A11 or cyp-13A2 or cyp-13A3 or cyp-13A4 or cyp-13A5 or cyp-13A6 or cyp-13A7 or cyp-13A8 or cyp-33B1 or cyp-33C1 or cyp-33C11 or cyp-33C2 or cyp-33C3 or cyp-33C4 or cyp-33C5 or cyp-33C6 or cyp-33C7 or cyp-33C8 or cyp-33C9 or cyp-33D1 or cyp-33D3
   Evidence: PMID 9321523, 9804052, 1976071, 1971563, 15998357, 9217719, 16388406

158. cytochrome P450, EC 1.14.13.-, 1.14.14.1
   NADPH + 2 O2 + 6'-exomethylene-simvastatin-lactone form → H2O2 + NADP+ + 6'-beta-carboxy-simvastatin-lactone form  (endoplasmic reticulum)
   Genes: cyp-33A1 or cyp-13A1 or cyp-13A10 or cyp-13A11 or cyp-13A2 or cyp-13A3 or cyp-13A4 or cyp-13A5 or cyp-13A6 or cyp-13A7 or cyp-13A8 or cyp-33B1 or cyp-33C1 or cyp-33C11 or cyp-33C2 or cyp-33C3 or cyp-33C4 or cyp-33C5 or cyp-33C6 or cyp-33C7 or cyp-33C8 or cyp-33C9 or cyp-33D1 or cyp-33D3
   Evidence: PMID 9321523, 9804052, 1976071, 1971563, 15998357, 9217719, 16388406

159. 6CSMVitr
   6'-beta-carboxy-simvastatin-lactone form [cytosol] ⇌ 6'-beta-carboxy-simvastatin-lactone form [endoplasmic reticulum]

160. oxidation of 6-exomethylene simvastatin to 6-beta-hydroxy methyl simvastatin, EC 1.14.13.-, 1.14.14.1
   H+ + H2O + NADPH + O2 + 6'-exomethylene-simvastatin-lactone form → H2O2 + NADP+ + 6'-beta-hydroxy-methyl-simvastatin-lactone form  (endoplasmic reticulum)
   Genes: cyp-33A1 or cyp-13A1 or cyp-13A10 or cyp-13A11 or cyp-13A2 or cyp-13A3 or cyp-13A4 or cyp-13A5 or cyp-13A6 or cyp-13A7 or cyp-13A8 or cyp-33B1 or cyp-33C1 or cyp-33C11 or cyp-33C2 or cyp-33C3 or cyp-33C4 or cyp-33C5 or cyp-33C6 or cyp-33C7 or cyp-33C8 or cyp-33C9 or cyp-33D1 or cyp-33D3
   Evidence: PMID 9321523, 9804052, 1976071, 1971563, 15998357, 9217719, 16388406

161. 6HMSMVitr
   6'-beta-hydroxy-methyl-simvastatin-lactone form [cytosol] ⇌ 6'-beta-hydroxy-methyl-simvastatin-lactone form [endoplasmic reticulum]

162. SMVACIDitr
   simvastatin dihydroxy acid form [cytosol] ⇌ simvastatin dihydroxy acid form [endoplasmic reticulum]

163. glucuronidation of the open acid form of simvastatin, EC 2.4.1.17
   UDP-glucuronate + simvastatin dihydroxy acid form → UDP + simvastatin-acyl-glucuronide  (endoplasmic reticulum)
   Genes: ugt-61
   Evidence: PMID 11950779

164. beta-glucuronidase, EC 3.2.1.31
   H2O + simvastatin-acyl-glucuronide → glucuronate + H+ + simvastatin dihydroxy acid form  (endoplasmic reticulum)
   Evidence: PMID 11950779

165. spontaneous conversion of glucuronide to lactone form of simvastatin
   simvastatin-acyl-glucuronide → glucuronate + simvastatin lactone form  (endoplasmic reticulum)
   Evidence: PMID 11950779

166. efflux of rosuvastatin by BCRP from the enterocytes into lumen, EC 7.6.2.2
   ATP [cytosol] + H2O [cytosol] + rosuvastatin [cytosol] → ADP [cytosol] + H+ [cytosol] + Pi [cytosol] + rosuvastatin [extracellular]
   Genes: wht-1 or wht-2 or wht-6 or wht-8
   Note: https://link.springer.com/chapter/10.1007/978-1-4419-0840-7_2

167. exit of rosuvastatin into hepatic vein
   rosuvastatin [cytosol] ⇌ rosuvastatin [extracellular]
   Evidence: PMID 11256847, 14693307

168. RSVitr
   rosuvastatin [cytosol] ⇌ rosuvastatin [endoplasmic reticulum]

169. demethylation of rosuvastatin in hepatocytes, EC 1.14.13.-
   H+ + NADPH + O2 + rosuvastatin → formaldehyde + H2O + NADP+ + N-desmethyl-rosuvastatin  (endoplasmic reticulum)
   Genes: cyp-33C4 or cyp-33D1 or cyp-33D3 or cyp-33C2
   Evidence: PMID 14693307, 11256847, 22108655

170. NDERSVitr
   N-desmethyl-rosuvastatin [cytosol] ⇌ N-desmethyl-rosuvastatin [endoplasmic reticulum]

171. glucuronidation of rosuvastatin in hepatocytes
   UDP-glucuronate + rosuvastatin → UDP + rosuvastatin-glucuronide  (endoplasmic reticulum)
   Genes: ugt-61
   Evidence: PMID 14693307, 11256847, 22108655, 26412035

172. spontaneous conversion to rosuvastatin-5S-lactone in hepatocytes
   rosuvastatin-glucuronide → glucuronate + rosuvastatin-5S-lactone  (endoplasmic reticulum)
   Evidence: PMID 14693307, 11256847, 22108655, 11950779, 15801541

173. RSVLACitr
   rosuvastatin-5S-lactone [cytosol] ⇌ rosuvastatin-5S-lactone [endoplasmic reticulum]

174. beta-glucuronidase of rosuvastatin-glucuronide in hepatocytes
   H2O + rosuvastatin-glucuronide → glucuronate + H+ + rosuvastatin  (endoplasmic reticulum)
   Evidence: PMID 14693307, 11256847, 22108655, 11950779, 15801541

175. isomerization of pravastatin to 3-alpha-iso-pravastatin in hepatocytes
   pravastatin → 3-alpha-iso-pravastatin  (cytosol)
   Evidence: PMID 9929499, 1680649, 11192473, 9804052

176. efflux of 3-alpha-iso-pravastatin into bile
   ATP [cytosol] + H2O [cytosol] + 3-alpha-iso-pravastatin [cytosol] → ADP [cytosol] + H+ [cytosol] + Pi [cytosol] + 3-alpha-iso-pravastatin [extracellular]
   Genes: mrp-1 or pgp-1 or wht-1 or wht-2 or wht-6 or wht-8
   Evidence: PMID 16714062, 17177112

177. 3-alpha-iso-pravastatin exit into portal blood
   3-alpha-iso-pravastatin [cytosol] ⇌ 3-alpha-iso-pravastatin [extracellular]
   Evidence: PMID 11192473

178. 3ISPVSitr
   3-alpha-iso-pravastatin [endoplasmic reticulum] ⇌ 3-alpha-iso-pravastatin [cytosol]

179. isomerization of pravastatin to 6-epi-pravastatin in hepatocytes
   pravastatin → 6-epipravastatin  (cytosol)
   Evidence: PMID 9929499, 1680649, 11192473, 9804052

180. efflux of 6-epipravastatin into bile
   ATP [cytosol] + H2O [cytosol] + 6-epipravastatin [cytosol] → ADP [cytosol] + H+ [cytosol] + Pi [cytosol] + 6-epipravastatin [extracellular]
   Genes: mrp-1 or pgp-1 or wht-1 or wht-2 or wht-6 or wht-8
   Evidence: PMID 16714062, 17177112

181. 6-epi-pravastatin exit into portal blood
   6-epipravastatin [cytosol] ⇌ 6-epipravastatin [extracellular]
   Evidence: PMID 11192473

182. pravastatin efflux into lumen for excretion into feces
   ATP [cytosol] + H2O [cytosol] + pravastatin [cytosol] → ADP [cytosol] + H+ [cytosol] + Pi [cytosol] + pravastatin [extracellular]
   Genes: mrp-1 or wht-1 or wht-2 or wht-6 or wht-8
   Evidence: PMID 17177112

183. uptake of pravastatin by enterocytes via proton coupled mechanism
   H+ [extracellular] + pravastatin [extracellular] ⇌ H+ [cytosol] + pravastatin [cytosol]
   Evidence: PMID 11192473, 1680649

184. pravastatin exit into portal blood
   pravastatin [cytosol] ⇌ pravastatin [extracellular]
   Evidence: PMID 11192473

185. PVSitr
   pravastatin [cytosol] ⇌ pravastatin [endoplasmic reticulum]

186. conversion of pravastatin to 3-alpha-5-beta-dihydroxy pravastatin in entercoytes, EC 1.14.13.-
   2 H+ + 2 NADPH + 2 O2 + pravastatin → 2 H2O + 2 NADP+ + 3'-alpha,5'beta-dihydroxy-pravastatin / 3'-alpha5'beta6'beta-trihydroxy pravastatin  (endoplasmic reticulum)
   Genes: cyp-13A1 or cyp-13A10 or cyp-13A11 or cyp-13A2 or cyp-13A3 or cyp-13A4 or cyp-13A5 or cyp-13A6 or cyp-13A7 or cyp-13A8
   Evidence: PMID 9929499, 1680649, 9804052, 11192473

187. 35DHPVSitr
   3'-alpha,5'beta-dihydroxy-pravastatin / 3'-alpha5'beta6'beta-trihydroxy pravastatin [endoplasmic reticulum] ⇌ 3'-alpha,5'beta-dihydroxy-pravastatin / 3'-alpha5'beta6'beta-trihydroxy pravastatin [cytosol]

188. 3-alpha-5-beta-dihydroxy pravastatin exit into portal blood
   3'-alpha,5'beta-dihydroxy-pravastatin / 3'-alpha5'beta6'beta-trihydroxy pravastatin [cytosol] ⇌ 3'-alpha,5'beta-dihydroxy-pravastatin / 3'-alpha5'beta6'beta-trihydroxy pravastatin [extracellular]
   Evidence: PMID 11192473

189. oxidation of pravastatin to 3-hydroxy pravastatin in hepatocytes, EC 1.14.13.-, 1.14.14.94
   H+ + NADPH + O2 + pravastatin → H2O + NADP+ + 3'-S-hydroxy-pravastatin  (endoplasmic reticulum)
   Genes: cyp-13A1 or cyp-13A10 or cyp-13A11 or cyp-13A2 or cyp-13A3 or cyp-13A4 or cyp-13A5 or cyp-13A6 or cyp-13A7 or cyp-13A8
   Evidence: PMID 9929499, 1680649, 9804052, 11192473

190. 3HPVSitr
   3'-S-hydroxy-pravastatin [endoplasmic reticulum] ⇌ 3'-S-hydroxy-pravastatin [cytosol]

191. efflux of 3-S-hydroxy-pravastatin into bile
   ATP [cytosol] + H2O [cytosol] + 3'-S-hydroxy-pravastatin [cytosol] → ADP [cytosol] + H+ [cytosol] + Pi [cytosol] + 3'-S-hydroxy-pravastatin [extracellular]
   Genes: mrp-1 or pgp-1 or wht-1 or wht-2 or wht-6 or wht-8
   Evidence: PMID 16714062, 17177112

192. 3-hydroxy pravastatin exit into portal blood
   3'-S-hydroxy-pravastatin [cytosol] ⇌ 3'-S-hydroxy-pravastatin [extracellular]
   Evidence: PMID 11192473

193. 3HPVSCOAhc
   ATP + CoA + 3'-S-hydroxy-pravastatin → AMP + PPi + 3'-S-hydroxy-pravastatin-CoA  (cytosol)

194. 3HPVSCOAitm
   3'-S-hydroxy-pravastatin-CoA [mitochondria] ⇌ 3'-S-hydroxy-pravastatin-CoA [cytosol]

195. 3HPVSCOAitx
   3'-S-hydroxy-pravastatin-CoA [cytosol] ⇌ 3'-S-hydroxy-pravastatin-CoA [peroxisome]

196. acyl-CoA oxidase, EC 1.3.3.6, 4.2.1.17, 1.1.1.35, 2.3.1.16
   2 CoA + 2 H2O + 2 NAD+ + O2 + 3'-S-hydroxy-pravastatin-CoA → 2 acetyl-CoA + 2 H+ + 2 H2O2 + 2 NADH + 3'-S-hydroxy-pravastatin-tetranor-CoA  (peroxisome)
   Genes: ech-8 or ech-9 or dhs-28 or acox-1.1 or acox-1.2 or acox-1.3 or acox-1.4
   Evidence: PMID 1680649

197. oxidation of pravastatin to desacyl pravastatin in hepatocytes, EC 1.14.13.-
   6 H+ + NADPH + 5 SAH + pravastatin → 2 H2O + NADP+ + 5 SAM + desacyl dehydro-pravastatin  (endoplasmic reticulum)
   Genes: cyp-13A1 or cyp-13A10 or cyp-13A11 or cyp-13A2 or cyp-13A3 or cyp-13A4 or cyp-13A5 or cyp-13A6 or cyp-13A7 or cyp-13A8
   Evidence: PMID 9929499, 1680649, 9804052, 11192474

198. DSPVSitr
   desacyl dehydro-pravastatin [endoplasmic reticulum] ⇌ desacyl dehydro-pravastatin [cytosol]

199. efflux of desacyl dehydro-pravastatin into bile
   ATP [cytosol] + H2O [cytosol] + desacyl dehydro-pravastatin [cytosol] → ADP [cytosol] + H+ [cytosol] + Pi [cytosol] + desacyl dehydro-pravastatin [extracellular]
   Genes: mrp-1 or pgp-1 or wht-1 or wht-2 or wht-6 or wht-8
   Evidence: PMID 16714062, 17177112

200. exit of desacyl dehydro-pravastatin into hepatic vein
   desacyl dehydro-pravastatin [cytosol] ⇌ desacyl dehydro-pravastatin [extracellular]
   Evidence: PMID 1680649, 11192473, 9804052, 16714062, 18563955

201. glucuronidation of pravastatin in hepatocytes
   UDP-glucuronate + pravastatin → H+ + UDP + pravastatin glucuronide  (endoplasmic reticulum)
   Evidence: PMID 1680649, 11950779

202. PVSGLUCitr
   pravastatin glucuronide [endoplasmic reticulum] ⇌ pravastatin glucuronide [cytosol]

203. efflux of pravastatin glucuronide into bile
   ATP [cytosol] + H2O [cytosol] + pravastatin glucuronide [cytosol] → ADP [cytosol] + H+ [cytosol] + Pi [cytosol] + pravastatin glucuronide [extracellular]
   Genes: mrp-1 or pgp-1 or wht-1 or wht-2 or wht-6 or wht-8
   Evidence: PMID 16714062, 17177112

204. exit of pravastatin glucuronide into hepatic vein
   pravastatin glucuronide [cytosol] ⇌ pravastatin glucuronide [extracellular]
   Evidence: PMID 1680649, 11192473, 9804052, 16714062, 18563955

205. formation of triol metabolite of pravastatin in hepatocytes, EC 1.14.13.-
   2 H+ + 2 NADPH + 2 O2 + pravastatin → H2O2 + 2 NADP+ + triol metabolite of pravastatin  (endoplasmic reticulum)
   Genes: cyp-13A1 or cyp-13A10 or cyp-13A11 or cyp-13A2 or cyp-13A3 or cyp-13A4 or cyp-13A5 or cyp-13A6 or cyp-13A7 or cyp-13A8
   Evidence: PMID 9929499, 1680649, 9804052, 11192474

206. cytochrome P450, EC 1.14.13.-
   H+ + NADPH + O2 + triol metabolite of pravastatin → 2 H2O + NADP+ + 3-keto-5,6,-dihydroxy-pravastatin  (endoplasmic reticulum)
   Genes: cyp-13A1 or cyp-13A10 or cyp-13A11 or cyp-13A2 or cyp-13A3 or cyp-13A4 or cyp-13A5 or cyp-13A6 or cyp-13A7 or cyp-13A8
   Evidence: PMID 9929499, 1680649, 9804052, 11192474

207. 56DHPVSitr
   3-keto-5,6,-dihydroxy-pravastatin [endoplasmic reticulum] ⇌ 3-keto-5,6,-dihydroxy-pravastatin [cytosol]

208. efflux of 3-keto-5,6,-dihydroxy-pravastatin into bile
   ATP [cytosol] + H2O [cytosol] + 3-keto-5,6,-dihydroxy-pravastatin [cytosol] → ADP [cytosol] + H+ [cytosol] + Pi [cytosol] + 3-keto-5,6,-dihydroxy-pravastatin [extracellular]
   Genes: mrp-1 or pgp-1 or wht-1 or wht-2 or wht-6 or wht-8
   Evidence: PMID 16714062, 17177112

209. exit of 3-keto-5,6,-dihydroxy-pravastatin into hepatic vein
   3-keto-5,6,-dihydroxy-pravastatin [cytosol] ⇌ 3-keto-5,6,-dihydroxy-pravastatin [extracellular]
   Evidence: PMID 1680649, 11192473, 9804052, 16714062, 18563955

210. TRIPVSitr
   triol metabolite of pravastatin [endoplasmic reticulum] ⇌ triol metabolite of pravastatin [cytosol]

211. efflux of triol metabolite of pravastatin into bile
   ATP [cytosol] + H2O [cytosol] + triol metabolite of pravastatin [cytosol] → ADP [cytosol] + H+ [cytosol] + Pi [cytosol] + triol metabolite of pravastatin [extracellular]
   Genes: mrp-1 or pgp-1 or wht-1 or wht-2 or wht-6 or wht-8
   Evidence: PMID 16714062, 17177112

212. exit of triol metabolite of pravastatin into hepatic vein
   triol metabolite of pravastatin [cytosol] ⇌ triol metabolite of pravastatin [extracellular]
   Evidence: PMID 1680649, 11192473, 9804052, 16714062, 18563955

213. efflux of pitavastatin by BCRP from the enterocytes into lumen, EC 7.6.2.2
   ATP [cytosol] + H2O [cytosol] + pitavastatin [cytosol] → ADP [cytosol] + H+ [cytosol] + Pi [cytosol] + pitavastatin [extracellular]
   Genes: wht-1 or wht-2 or wht-6 or wht-8
   Note: https://link.springer.com/chapter/10.1007/978-1-4419-0840-7_2

214. efflux of pitavastatin from enterocytes into portal blood
   pitavastatin [cytosol] ⇌ pitavastatin [extracellular]
   Evidence: PMID 17721009, 17657716, 17086094

215. PTVSTitr
   pitavastatin [cytosol] ⇌ pitavastatin [endoplasmic reticulum]

216. glucuronidation of pitavastatin in hepatocytes, EC 2.4.1.17
   UDP-glucuronate + pitavastatin → UDP + pitavastatin-glucuronide  (endoplasmic reticulum)
   Genes: ugt-61
   Evidence: PMID 12519692, 15801541, 11950779

217. pitavastatin acyl glucuronide lactonisation
   pitavastatin-glucuronide → glucuronate + pitavastatin-lactone  (endoplasmic reticulum)
   Evidence: PMID 12519692, 15801541, 11950779

218. hydrolysis of latone to free acid form of pitavastatin in hepatocytes, EC 3.1.1.2
   H2O + pitavastatin-lactone → H+ + pitavastatin  (endoplasmic reticulum)
   Genes: poml-4
   Evidence: PMID 12519692, 15801541, 11950779

219. oxidation of pitavastatin to pitavastatin-M13 in hepatocytes, EC 1.14.13.-, 1.14.14.1
   H+ + NADPH + O2 + pitavastatin → H2O + NADP+ + pitavastatin-M13  (endoplasmic reticulum)
   Genes: cyp-33C4 or cyp-33D1 or cyp-33D3 or cyp-33A1 or cyp-33B1 or cyp-33C1 or cyp-33C11 or cyp-33C2 or cyp-33C3 or cyp-33C5 or cyp-33C6 or cyp-33C7 or cyp-33C8 or cyp-33C9
   Evidence: PMID 12519692, 10077432

220. PTVSTM13itr
   pitavastatin-M13 [endoplasmic reticulum] ⇌ pitavastatin-M13 [cytosol]

221. PTVSTM13te
   pitavastatin-M13 [cytosol] ⇌ pitavastatin-M13 [extracellular]

222. oxidation of pitavastatin to pitavastatin-M3 in hepatocytes, EC 1.14.13.-
   H+ + NADPH + O2 + pitavastatin → 2 H2O + NADP+ + pitavastatin-M3  (endoplasmic reticulum)
   Genes: cyp-13A1 or cyp-13A10 or cyp-13A11 or cyp-13A2 or cyp-13A3 or cyp-13A4 or cyp-13A5 or cyp-13A6 or cyp-13A7 or cyp-13A8
   Evidence: PMID 12519692, 10077432

223. PTVSTM3itr
   pitavastatin-M3 [cytosol] ⇌ pitavastatin-M3 [endoplasmic reticulum]

224. PTVSTLACitr
   pitavastatin-lactone [endoplasmic reticulum] ⇌ pitavastatin-lactone [cytosol]

225. exit of pravastatin-lactone into hepatic vein
   pitavastatin-lactone [cytosol] ⇌ pitavastatin-lactone [extracellular]
   Evidence: PMID 12519692, 22356292

226. efflux of fluvastatin into bile for excretion into faeces
   ATP [cytosol] + H2O [cytosol] + fluvastatin [cytosol] → ADP [cytosol] + H+ [cytosol] + Pi [cytosol] + fluvastatin [extracellular]
   Evidence: PMID 16046661, 16026004, 11368292
   Note: ISBN:9780071769396

227. efflux of fluvastatin from enterocytes into portal blood
   fluvastatin [cytosol] ⇌ fluvastatin [extracellular]
   Evidence: PMID 11368292

228. threo isomer formation of fluvastatin
   fluvastatin → threo-isomer of fluvastain  (cytosol)
   Evidence: PMID 8104114

229. exit of threo-isomer of fluvastain into hepatic vein for excretion in urine
   threo-isomer of fluvastain [cytosol] ⇌ threo-isomer of fluvastain [extracellular]
   Evidence: PMID 8104114, 11368292

230. FVSitx
   fluvastatin [cytosol] ⇌ fluvastatin [peroxisome]

231. formation of deoxy-fluvastatin-dinor, EC 1.3.3.6, 4.2.1.17, 1.1.1.35, 2.3.1.16
   CoA + H2O + NAD+ + fluvastatin → acetyl-CoA + H+ + H2O2 + NADH + deoxy-fluvastatin-dinor  (peroxisome)
   Genes: ech-8 or ech-9 or dhs-28 or acox-1.1 or acox-1.2 or acox-1.3 or acox-1.4
   Evidence: PMID 9804052, 8104114

232. DEOXFVSitx
   deoxy-fluvastatin-dinor [cytosol] ⇌ deoxy-fluvastatin-dinor [peroxisome]

233. FVSCOAhc
   ATP + CoA + fluvastatin → AMP + PPi + fluvastatin-CoA form  (cytosol)

234. FVSCOAitx
   fluvastatin-CoA form [cytosol] ⇌ fluvastatin-CoA form [peroxisome]

235. acyl-CoA oxidase (fluvastatin-CoA form), EC 1.3.3.6, 4.2.1.17, 1.1.1.35, 2.3.1.16, 1.14.13.-
   4 CoA + 2 FAD + 2 H2O + 4 NAD+ + NADPH + fluvastatin-CoA form → 4 acetyl-CoA + 2 FADH2 + 3 H+ + 4 NADH + NADP+ + des-isoproylpropionic-acid-fluvastatin-CoA  (peroxisome)
   Genes: ech-8 or ech-9 or dhs-28 or cyp-33C4 or cyp-33D1 or cyp-33D3 or acox-1.1 or acox-1.2 or acox-1.3 or acox-1.4
   Evidence: PMID 9804052, 8104114

236. PROFVSCOAitx
   des-isoproylpropionic-acid-fluvastatin-CoA [peroxisome] ⇌ des-isoproylpropionic-acid-fluvastatin-CoA [cytosol]

237. SAM to SAH conversion
   H2O + 2 SAM + des-isoproylpropionic-acid-fluvastatin-CoA → CoA + 3 H+ + 2 SAH + des-isoproylpropionic-acid-fluvastatin  (cytosol)
   Evidence: PMID 9804052, 8104114

238. exit of des-isoproylpropionic-acid-fluvastatin into hepatic vein
   des-isoproylpropionic-acid-fluvastatin [cytosol] ⇌ des-isoproylpropionic-acid-fluvastatin [extracellular]
   Evidence: PMID 8104114, 11368292

239. FVSitr
   fluvastatin [cytosol] ⇌ fluvastatin [endoplasmic reticulum]

240. oxidation of fluvastatin to 5-hydroxy-fluvastatin in hepatocytes, EC 1.14.13.-, 1.14.14.1
   H+ + NADPH + O2 + fluvastatin → H2O + NADP+ + 5-hydroxy-fluvastatin  (endoplasmic reticulum)
   Genes: cyp-33A1 or cyp-33C4 or cyp-33D1 or cyp-33D3 or cyp-33B1 or cyp-33C1 or cyp-33C11 or cyp-33C2 or cyp-33C3 or cyp-33C5 or cyp-33C6 or cyp-33C7 or cyp-33C8 or cyp-33C9 or cyp-13A1 or cyp-13A10 or cyp-13A11 or cyp-13A2 or cyp-13A3 or cyp-13A4 or cyp-13A5 or cyp-13A6 or cyp-13A7 or cyp-13A8
   Evidence: PMID 10064574, 11368292, 8104114, 9804052

241. glucuronidation of 5-hydroxy-fluvastatin
   UDP-glucuronate + 5-hydroxy-fluvastatin → H+ + UDP + 5-hydroxy-fluvastatin-glucuronide  (endoplasmic reticulum)
   Evidence: PMID 8104114

242. 5OHFVSGLUitr
   5-hydroxy-fluvastatin-glucuronide [cytosol] ⇌ 5-hydroxy-fluvastatin-glucuronide [endoplasmic reticulum]

243. glucuronidation of 6-hydroxy-fluvastatin
   UDP-glucuronate + 5-hydroxy-fluvastatin → H+ + UDP + 6-hydroxy-fluvastatin-glucuronide  (endoplasmic reticulum)
   Evidence: PMID 8104114

244. 6OHFVSGLUitr
   6-hydroxy-fluvastatin-glucuronide [cytosol] ⇌ 6-hydroxy-fluvastatin-glucuronide [endoplasmic reticulum]

245. 5OHFVSitr
   5-hydroxy-fluvastatin [endoplasmic reticulum] ⇌ 5-hydroxy-fluvastatin [cytosol]

246. efflux of 5-hydroxy-fluvastatin into bile for excretion into faeces
   ATP [cytosol] + H2O [cytosol] + 5-hydroxy-fluvastatin [cytosol] → ADP [cytosol] + H+ [cytosol] + Pi [cytosol] + 5-hydroxy-fluvastatin [extracellular]
   Evidence: PMID 16046661, 16026004, 11368292
   Note: ISBN:9780071769396

247. oxidation of fluvastatin to 6-hydroxy-fluvastatin in hepatocytes, EC 1.14.13.-
   H+ + NADPH + O2 + fluvastatin → H2O + NADP+ + 6-hydroxy-fluvastatin  (endoplasmic reticulum)
   Genes: cyp-33C4 or cyp-33D1 or cyp-33D3
   Evidence: PMID 10064574, 11368292, 8104114, 9804052

248. 6OHFVSitr
   6-hydroxy-fluvastatin [cytosol] ⇌ 6-hydroxy-fluvastatin [endoplasmic reticulum]

249. oxidation of fluvastatin to N-desisopropyl-fluvastatin in hepatocytes, EC 1.14.13.-
   4 H+ + NADPH + O2 + 3 SAH + fluvastatin → H2O2 + NADP+ + 3 SAM + N-desisopropyl-fluvastatin  (endoplasmic reticulum)
   Genes: cyp-33C4 or cyp-33D1 or cyp-33D3
   Evidence: PMID 10064574, 11368292, 8104114, 9804052

250. DESFVSitr
   N-desisopropyl-fluvastatin [cytosol] ⇌ N-desisopropyl-fluvastatin [endoplasmic reticulum]

251. glucuronidation of fluvastatin
   UDP-glucuronate + fluvastatin → UDP + fluvstatin-glucuronide  (endoplasmic reticulum)
   Evidence: PMID 15801541, 11950779, 8104114

252. fluvastatin acyl glucuronide lactonisation
   fluvstatin-glucuronide → glucuronate + trans-lactone-fluvastatin  (endoplasmic reticulum)
   Evidence: PMID 15801541, 11950779, 8104114

253. hydrolysis of lactone to fluvastatin in hepatocytes
   H2O + trans-lactone-fluvastatin → H+ + fluvastatin  (endoplasmic reticulum)
   Evidence: PMID 15801541, 11950779, 8104114

254. TLACFVSitr
   trans-lactone-fluvastatin [endoplasmic reticulum] ⇌ trans-lactone-fluvastatin [cytosol]

255. exit of trans-lactone-fluvastatin into hepatic vein for excretion in urine
   trans-lactone-fluvastatin [cytosol] ⇌ trans-lactone-fluvastatin [extracellular]
   Evidence: PMID 8104114, 11368292

256. efflux of cerivastatin by P-gp or BCRP from the enterocytes into lumen, EC 7.6.2.2
   ATP [cytosol] + H2O [cytosol] + cerivastatin [cytosol] → ADP [cytosol] + H+ [cytosol] + Pi [cytosol] + cerivastatin [extracellular]
   Genes: pgp-1 or pgp-9 or wht-1 or wht-2 or wht-6 or wht-8
   Evidence: PMID 20103563

257. cerivastatin uptake by hepatocytes by active transport
   ATP [cytosol] + H2O [cytosol] + cerivastatin [extracellular] → ADP [cytosol] + H+ [cytosol] + Pi [cytosol] + cerivastatin [cytosol]
   Evidence: PMID 10976657

258. cerivastatin uptake by enterocytes
   cerivastatin [extracellular] ⇌ cerivastatin [cytosol]
   Evidence: PMID 10976657

259. CRVSitr
   cerivastatin [cytosol] ⇌ cerivastatin [endoplasmic reticulum]

260. demethylation of cerivastatin to M1 in hepatocytes, EC 1.14.14.1, 1.14.13.-
   2 H+ + NADPH + O2 + SAH + cerivastatin → H2O2 + NADP+ + SAM + cerivastatin-M1  (endoplasmic reticulum)
   Genes: cyp-33A1 or cyp-33B1 or cyp-33C1 or cyp-33C11 or cyp-33C2 or cyp-33C3 or cyp-33C4 or cyp-33C5 or cyp-33C6 or cyp-33C7 or cyp-33C8 or cyp-33C9 or cyp-33D1 or cyp-33D3 or cyp-13A1 or cyp-13A10 or cyp-13A11 or cyp-13A2 or cyp-13A3 or cyp-13A4 or cyp-13A5 or cyp-13A6 or cyp-13A7 or cyp-13A8
   Evidence: PMID 12433802, 9172950, 10976657, 20739906, 9804052, 11129127

261. hydroxylation of cerivastatin-M1 to M24 in hepatocytes, EC 1.14.14.1, 1.14.13.-
   H+ + NADPH + O2 + cerivastatin-M1 → H2O + NADP+ + cerivastatin-M24  (endoplasmic reticulum)
   Genes: cyp-33A1 or cyp-33B1 or cyp-33C1 or cyp-33C11 or cyp-33C2 or cyp-33C3 or cyp-33C4 or cyp-33C5 or cyp-33C6 or cyp-33C7 or cyp-33C8 or cyp-33C9 or cyp-33D1 or cyp-33D3 or cyp-13A1 or cyp-13A10 or cyp-13A11 or cyp-13A2 or cyp-13A3 or cyp-13A4 or cyp-13A5 or cyp-13A6 or cyp-13A7 or cyp-13A8
   Evidence: PMID 10976657, 12433802, 9172950, 20739906, 9804052, 11129127

262. CRVSM24itr
   cerivastatin-M24 [endoplasmic reticulum] ⇌ cerivastatin-M24 [cytosol]

263. efflux of cerivastatin-M24 into bile, EC 7.6.2.2
   ATP [cytosol] + H2O [cytosol] + cerivastatin-M24 [cytosol] → ADP [cytosol] + H+ [cytosol] + Pi [cytosol] + cerivastatin-M24 [extracellular]
   Genes: wht-1 or wht-2 or wht-6 or wht-8
   Note: https://link.springer.com/chapter/10.1007/978-1-4419-0840-7_2

264. exit of cerivastatin-M24 into hepatic vein
   cerivastatin-M24 [cytosol] ⇌ cerivastatin-M24 [extracellular]
   Evidence: PMID 10976657

265. glucuronidation of cerivastatin-M1, EC 2.4.1.17
   UDP-glucuronate + cerivastatin-M1 → UDP + cerivastatin-M1-glucuronide  (endoplasmic reticulum)
   Genes: ugt-61
   Evidence: PMID 9172950, 11950779, 15801541

266. beta-glucuronidase of cerivastatin-M1-glucuronide to M1 form, EC 3.2.1.31
   H2O + cerivastatin-M1-glucuronide → glucuronate + H+ + cerivastatin-M1  (endoplasmic reticulum)
   Evidence: PMID 9172950, 11950779, 15801541

267. spontaneous lactonisation of cerivastatin-M1 acyl glucuronide
   cerivastatin-M1-glucuronide → glucuronate + cerivastatin-M22  (endoplasmic reticulum)
   Evidence: PMID 9172950, 11950779, 15801541

268. CRVSM22itr
   cerivastatin-M22 [endoplasmic reticulum] ⇌ cerivastatin-M22 [cytosol]

269. hydrolysis of cerivastatin-M22 (lactone) to M1
   H2O + cerivastatin-M22 → H+ + cerivastatin-M1  (cytosol)
   Evidence: PMID 9172950, 11950779, 15801541

270. exit of cerivastatin-M1 into hepatic vein
   cerivastatin-M1 [cytosol] ⇌ cerivastatin-M1 [extracellular]
   Evidence: PMID 10976657

271. efflux of cerivastatin-M1 into bile, EC 7.6.2.2
   ATP [cytosol] + H2O [cytosol] + cerivastatin-M1 [cytosol] → ADP [cytosol] + H+ [cytosol] + Pi [cytosol] + cerivastatin-M1 [extracellular]
   Genes: wht-1 or wht-2 or wht-6 or wht-8
   Note: https://link.springer.com/chapter/10.1007/978-1-4419-0840-7_2

272. hydroxylation of cerivastatin to M23 in hepatocytes, EC 1.14.14.1
   H+ + NADPH + O2 + cerivastatin → H2O + NADP+ + cerivastatin-M23  (endoplasmic reticulum)
   Genes: cyp-33A1 or cyp-33B1 or cyp-33C1 or cyp-33C11 or cyp-33C2 or cyp-33C3 or cyp-33C4 or cyp-33C5 or cyp-33C6 or cyp-33C7 or cyp-33C8 or cyp-33C9 or cyp-33D1 or cyp-33D3
   Evidence: PMID 12433802, 9172950, 10976657, 20739906, 9804052, 11129127

273. demethylation of cerivastatin-M23 to M24 in hepatocytes, EC 1.14.14.1, 1.14.13.-
   2 H+ + NADPH + O2 + SAH + cerivastatin-M23 → H2O2 + NADP+ + SAM + cerivastatin-M24  (endoplasmic reticulum)
   Genes: cyp-33A1 or cyp-33B1 or cyp-33C1 or cyp-33C11 or cyp-33C2 or cyp-33C3 or cyp-33C4 or cyp-33C5 or cyp-33C6 or cyp-33C7 or cyp-33C8 or cyp-33C9 or cyp-33D1 or cyp-33D3 or cyp-13A1 or cyp-13A10 or cyp-13A11 or cyp-13A2 or cyp-13A3 or cyp-13A4 or cyp-13A5 or cyp-13A6 or cyp-13A7 or cyp-13A8
   Evidence: PMID 10976657, 12433802, 9172950, 20739906, 9804052, 11129127

274. glucuronidation of cerivastatin-M23, EC 2.4.1.17
   UDP-glucuronate + cerivastatin-M23 → UDP + cerivastatin-M23-glucuronide  (endoplasmic reticulum)
   Genes: ugt-61
   Evidence: PMID 9172950, 11950779, 15801541

275. beta-glucuronidase of cerivastatin-M23-glucuronide to M23 form, EC 3.2.1.31
   H2O + cerivastatin-M23-glucuronide → glucuronate + H+ + cerivastatin-M23  (endoplasmic reticulum)
   Evidence: PMID 9172950, 11950779, 15801541

276. spontaneous lactonisation of cerivastatin-M23 acyl glucuronide
   cerivastatin-M23-glucuronide → glucuronate + cerivastatin-M31  (endoplasmic reticulum)
   Evidence: PMID 9172950, 11950779, 15801541

277. CRVSM31itr
   cerivastatin-M31 [cytosol] ⇌ cerivastatin-M31 [endoplasmic reticulum]

278. conversion of lactone to acid form of atorvastatin in hepatocytes, EC 3.1.1.2
   H2O + atorvastatin-lactone → H+ + atorvastatin-acid  (cytosol)
   Genes: poml-4
   Evidence: PMID 11038166, 14531725, 11950779

279. uptake of atorvastatin by enterocytes by MCT1
   H+ [extracellular] + atorvastatin-acid [extracellular] ⇌ H+ [cytosol] + atorvastatin-acid [cytosol]
   Genes: mct-6
   Evidence: PMID 10751037, 14695265, 9639576

280. passive diffusion of atorvastatin into enterocytes
   atorvastatin-acid [extracellular] ⇌ atorvastatin-acid [cytosol]
   Evidence: PMID 21710988, 14531725

281. efflux of atorvastatin acid by P-gp from the enterocytes into lumen, EC 7.6.2.2
   ATP [cytosol] + H2O [cytosol] + atorvastatin-acid [cytosol] → ADP [cytosol] + H+ [cytosol] + Pi [cytosol] + atorvastatin-acid [extracellular]
   Genes: pgp-1 or pgp-9
   Evidence: PMID 10751037, 15616150

282. lactonization of atorvastatin in hepatocytes
   ATP + atorvastatin-acid → AMP + PPi + atorvastatin-lactone  (cytosol)
   Evidence: PMID 11038166, 14531725, 11950779

283. passive diffusion of atorvastatin lactone into hepatocytes
   atorvastatin-lactone [extracellular] ⇌ atorvastatin-lactone [cytosol]
   Evidence: PMID 21710988, 14531725

284. efflux of atorvastatin lactone by P-gp from the enterocytes into lumen, EC 7.6.2.2
   ATP [cytosol] + H2O [cytosol] + atorvastatin-lactone [cytosol] → ADP [cytosol] + H+ [cytosol] + Pi [cytosol] + atorvastatin-lactone [extracellular]
   Genes: pgp-1 or pgp-9
   Evidence: PMID 15616150

285. ATVLACitr
   atorvastatin-lactone [cytosol] ⇌ atorvastatin-lactone [endoplasmic reticulum]

286. cytochrome P450 (atorvastatin-lactone), EC 1.14.13.-, 1.14.14.1
   H+ + NADPH + O2 + atorvastatin-lactone → H2O + NADP+ + 2-hydroxy-atorvastatin-lactone / ortho-hydroxy-atorvastatin lactone  (endoplasmic reticulum)
   Genes: cyp-13A1 or cyp-13A10 or cyp-13A11 or cyp-13A2 or cyp-13A3 or cyp-13A4 or cyp-13A5 or cyp-13A6 or cyp-13A7 or cyp-13A8
   Evidence: PMID 14531725, 9804052, 12036392, 15998357, 16388406, 18720283